MapMan bin: Protein biosynthesis > ribosome biogenesis > large ribosomal subunit (LSU) > LSU processome > pre-60S ribosomal subunit nuclear assembly > PES-BOP1-WDR12 (PeBoW) complex
Species: Anthoceros agrestis
Database: MapMan bin assignment (PLAZA 5.0)
Identifier: 17.1.2.2.1.10
Parent bin: Protein biosynthesis > ribosome biogenesis > large ribosomal subunit (LSU) > LSU processome > pre-60S ribosomal subunit nuclear assembly
Child terms with annotated genes: Protein biosynthesis > ribosome biogenesis > large ribosomal subunit (LSU) > LSU processome > pre-60S ribosomal subunit nuclear assembly > PES-BOP1-WDR12 (PeBoW) complex > component PES (1); Protein biosynthesis > ribosome biogenesis > large ribosomal subunit (LSU) > LSU processome > pre-60S ribosomal subunit nuclear assembly > PES-BOP1-WDR12 (PeBoW) complex > component BOP1 (1); Protein biosynthesis > ribosome biogenesis > large ribosomal subunit (LSU) > LSU processome > pre-60S ribosomal subunit nuclear assembly > PES-BOP1-WDR12 (PeBoW) complex > component WDR12 (1)

Protein biosynthesis > ribosome biogenesis > large ribosomal subunit (LSU) > LSU processome > pre-60S ribosomal subunit nuclear assembly > PES-BOP1-WDR12 (PeBoW) complex > component PES (1):
- AagrBONN_evm.TU.Sc2ySwM_362.1908

Protein biosynthesis > ribosome biogenesis > large ribosomal subunit (LSU) > LSU processome > pre-60S ribosomal subunit nuclear assembly > PES-BOP1-WDR12 (PeBoW) complex > component BOP1 (1):
AagrBONN_evm.TU.Sc2ySwM_344.2863

Protein biosynthesis > ribosome biogenesis > large ribosomal subunit (LSU) > LSU processome > pre-60S ribosomal subunit nuclear assembly > PES-BOP1-WDR12 (PeBoW) complex > component WDR12 (1):
- AagrBONN_evm.TU.Sc2ySwM_228.2684
